Base excision repair - Mucilaginibacter celer
KEGG pathway muh03410
Organism: Mucilaginibacter celer (Prokaryotes > Bacteria > Bacteroidota > Mucilaginibacter)
Projected from a reference pathway through KEGG orthologs, so not all of it need apply to this organism.
Class: Genetic Information Processing > Replication and repair

Genes
  nth (HYN43_019660): endonuclease III [K10773; EC 3.2.2.-, 4.2.99.18]
  HYN43_010680: uracil-DNA glycosylase [K03648; EC 3.2.2.27]
  mutY (HYN43_021480): A/G-specific adenine glycosylase [K03575; EC 3.2.2.31]
  HYN43_009410: DNA-3-methyladenine glycosylase [K03652; EC 3.2.2.21]
  HYN43_010855: Fpg/Nei family DNA glycosylase [K10563; EC 3.2.2.23, 4.2.99.18]
  HYN43_021995: DNA-3-methyladenine glycosylase 2 family protein [K01247; EC 3.2.2.21]
  HYN43_025810: DNA-3-methyladenine glycosylase 2 family protein [K01247; EC 3.2.2.21]
  HYN43_024825: DNA-3-methyladenine glycosylase I [K01246; EC 3.2.2.20]
  xth (HYN43_013300): exodeoxyribonuclease III [K01142; EC 3.1.11.2]
  xth (HYN43_024280): exodeoxyribonuclease III [K01142; EC 3.1.11.2]
  polA (HYN43_024820): DNA polymerase I [K02335; EC 2.7.7.7]
  recJ (HYN43_029740): single-stranded-DNA-specific exonuclease RecJ [K07462; EC 3.1.-.-]
  ligA (HYN43_018545): NAD-dependent DNA ligase LigA [K01972; EC 6.5.1.2]
